MapMan bin: Cellular respiration > oxidative phosphorylation > ATP synthase complex > peripheral MF1 subcomplex > subunit gamma
Species: Lolium perenne
Database: MapMan bin assignment (PLAZA 5.0)
Identifier: 2.4.6.2.3
Parent bin: Cellular respiration > oxidative phosphorylation > ATP synthase complex > peripheral MF1 subcomplex

Genes assigned to this bin (1):
- V3.Lp_chr1_0G6794
